Organism: Citrus clementina
Source: MapMan bin assignment (PLAZA 5.0)

Genes assigned to this bin (3):
- LOC18034870 (ATP-dependent Clp protease proteolytic subunit-related protein 1, chloroplastic)
- LOC18041286 (ATP-dependent Clp protease proteolytic subunit-related protein 3, chloroplastic)
- LOC18050307 (ATP-dependent Clp protease proteolytic subunit-related protein 4, chloroplastic)

MapMan bin: Protein homeostasis > proteolysis > serine-type peptidase activities > chloroplast Clp-type protease complex > non-proteolytic core component ClpR
Identifier: 19.4.2.9.2
Parent bin: Protein homeostasis > proteolysis > serine-type peptidase activities > chloroplast Clp-type protease complex
